Adenosylcobalamin biosynthesis in Leptospira santarosai str. MOR084

Class: Cofactor biosynthesis. Proteins placed by automatic annotation (unreviewed entries).

Sub-pathway: cob(II)yrinate a,c-diamide from sirohydrochlorin (anaerobic route)
Step 6 of 10: cobalt-precorrin-5B (C(1))-methyltransferase (EC 2.1.1.195). Genes: cbiD (LEP1GSC179_0724, A0A0E2BCE0)
  Co-precorrin-5B + S-adenosyl-L-methionine = Co-precorrin-6A + S-adenosyl-L-homocysteine [RHEA:26285]
Step 10 of 10: cobyrinate a,c-diamide synthase (glutamine-hydrolyzing) (EC 6.3.5.11). Genes: cobB (LEP1GSC179_0716, A0A0E2BCG6)
  cob(II)yrinate + 2 L-glutamine + 2 ATP + 2 H2O = cob(II)yrinate a,c diamide + 2 L-glutamate + 2 ADP + 2 phosphate + 2 H(+) [RHEA:26289]

Sub-pathway: adenosylcobalamin from cob(II)yrinate a,c-diamide
Step 2 of 7: corrinoid adenosyltransferase (EC 2.5.1.17). Genes: LEP1GSC179_1063 (A0A0E2BK72)
  2 cob(II)yrinate a,c diamide + reduced [electron-transfer flavoprotein] + 2 ATP = 2 adenosylcob(III)yrinate a,c-diamide + 2 triphosphate + oxidized [electron-transfer flavoprotein] + 3 H(+) [RHEA:11528]
  2 cob(II)alamin + reduced [electron-transfer flavoprotein] + 2 ATP = 2 adenosylcob(III)alamin + 2 triphosphate + oxidized [electron-transfer flavoprotein] + 3 H(+) [RHEA:28671]
Step 5 of 7: adenosylcobinamide-phosphate guanylyltransferase (EC 2.7.7.62); adenosylcobinamide kinase (EC 2.7.1.156). Genes: LEP1GSC179_0713 (A0A0E2BB91)
  adenosylcob(III)inamide phosphate + GTP + H(+) = adenosylcob(III)inamide-GDP + diphosphate [RHEA:22712]
  adenosylcob(III)inamide + GTP = adenosylcob(III)inamide phosphate + GDP + H(+) [RHEA:15765]
  adenosylcob(III)inamide + ATP = adenosylcob(III)inamide phosphate + ADP + H(+) [RHEA:15769]
Step 7 of 7: adenosylcobinamide-GDP ribazoletransferase (EC 2.7.8.26). Genes: cobS (LEP1GSC179_3205, A0A0E2BFD4)
  alpha-ribazole + adenosylcob(III)inamide-GDP = adenosylcob(III)alamin + GMP + H(+) [RHEA:16049]
  alpha-ribazole 5'-phosphate + adenosylcob(III)inamide-GDP = adenosylcob(III)alamin 5'-phosphate + GMP + H(+) [RHEA:23560]

Not placed at a step:
Other members. Genes: cobD (LEP1GSC179_0711, A0A0E2BB38), cobQ (LEP1GSC179_0712, A0A0E2BC86), cobH (LEP1GSC179_0723, A0A0E2BCA2), cobI (LEP1GSC179_0721, A0A0E2BMK0), cobM (LEP1GSC179_0718, A0A0E2BMK6), cobJ (LEP1GSC179_0719, A0A0E2BMR5), LEP1GSC179_0722 (A0A0E2BMS0)
